L-leucine biosynthesis in Lonsdalea quercina

Class: Amino-acid biosynthesis. Proteins placed by automatic annotation (unreviewed entries).

Sub-pathway: L-leucine from 3-methyl-2-oxobutanoate
Step 1 of 4: 2-isopropylmalate synthase (EC 2.3.3.13). Genes: leuA (SAMN02982996_01553, A0A1H4AVT8)
  3-methyl-2-oxobutanoate + acetyl-CoA + H2O = (2S)-2-isopropylmalate + CoA + H(+) [RHEA:21524]
Step 2 of 4: 3-isopropylmalate dehydratase (EC 4.2.1.33). Genes: leuC (SAMN02982996_01555, A0A1H4AVX8), leuD (SAMN02982996_01556, A0A1H4AW39)
  (2R,3S)-3-isopropylmalate = (2S)-2-isopropylmalate [RHEA:32287]
Step 3 of 4: 3-isopropylmalate dehydrogenase (EC 1.1.1.85). Genes: leuB (SAMN02982996_01554, A0A1H4AVW9)
  (2R,3S)-3-isopropylmalate + NAD(+) = 4-methyl-2-oxopentanoate + CO2 + NADH [RHEA:32271]
Step 4 of 4: branched-chain-amino-acid transaminase (EC 2.6.1.42). Genes: ilvE (SAMN02982996_03208, A0A1H4FS65)
  L-valine + 2-oxoglutarate = 3-methyl-2-oxobutanoate + L-glutamate [RHEA:24813]
  L-isoleucine + 2-oxoglutarate = (S)-3-methyl-2-oxopentanoate + L-glutamate [RHEA:24801]
  L-leucine + 2-oxoglutarate = 4-methyl-2-oxopentanoate + L-glutamate [RHEA:18321]
